Aminoacyl-tRNA synthetases in Mesobacillus jeotgali SBJS01

Genome GCF_014856545.2 (Bacilli); 22 of 26 orthologous groups present.

- AlaS, Alanyl-tRNA synthetase (COG0013; EC 6.1.1.7): FOF60_RS07415 (WP_192472646.1, 393 aa), FOF60_RS17715 (WP_192470793.1, 877 aa)
  tRNA(Ala) + L-alanine + ATP = L-alanyl-tRNA(Ala) + AMP + diphosphate
- AsnS, Aspartyl/asparaginyl-tRNA synthetase (COG0017; EC 6.1.1.22): FOF60_RS15720 (WP_192470439.1, 463 aa)
  tRNA(Asn) + L-asparagine + ATP = L-asparaginyl-tRNA(Asn) + AMP + diphosphate + H(+)
- ArgS, Arginyl-tRNA synthetase (COG0018; EC 6.1.1.19): FOF60_RS14345 (WP_192471785.1, 567 aa), FOF60_RS23515 (WP_192471930.1, 556 aa)
  tRNA(Arg) + L-arginine + ATP = L-arginyl-tRNA(Arg) + AMP + diphosphate
- AspS, Aspartyl-tRNA synthetase (COG0173; EC 6.1.1.12): FOF60_RS17780 (WP_192470784.1, 591 aa)
  tRNA(Asp) + L-aspartate + ATP = L-aspartyl-tRNA(Asp) + AMP + diphosphate
- CysS, Cysteinyl-tRNA synthetase (COG0215; EC 6.1.1.16): FOF60_RS00565 (WP_192472793.1, 465 aa)
  tRNA(Cys) + L-cysteine + ATP = L-cysteinyl-tRNA(Cys) + AMP + diphosphate
- GatA, Asp-tRNAAsn/Glu-tRNAGln amidotransferase A subunit or related amidase (COG0154; EC 6.3.5.7): FOF60_RS01780 (WP_192473485.1, 485 aa), FOF60_RS03505 (WP_192469745.1, 497 aa), FOF60_RS03965 (WP_264647640.1, 495 aa)
  L-glutamyl-tRNA(Gln) + L-glutamine + ATP + H2O = L-glutaminyl-tRNA(Gln) + L-glutamate + ADP + phosphate + H(+)
- GatB, Asp-tRNAAsn/Glu-tRNAGln amidotransferase B subunit (COG0064): FOF60_RS01785 (WP_192473502.1, 475 aa)
- GatC, Asp-tRNAAsn/Glu-tRNAGln amidotransferase C subunit (COG0721): FOF60_RS01775 (WP_192473484.1, 96 aa)
- GlyS, Glycyl-tRNA synthetase beta subunit (COG0751; EC 6.1.1.14): FOF60_RS17350 (WP_192470852.1, 691 aa)
  tRNA(Gly) + glycine + ATP = glycyl-tRNA(Gly) + AMP + diphosphate
- GlyQ, Glycyl-tRNA synthetase alpha subunit (COG0752; EC 6.1.1.14): FOF60_RS17355 (WP_192470851.1, 296 aa)
  tRNA(Gly) + glycine + ATP = glycyl-tRNA(Gly) + AMP + diphosphate
- HisS, Histidyl-tRNA synthetase (COG0124; EC 6.1.1.21): FOF60_RS17785 (WP_264647583.1, 425 aa)
  tRNA(His) + L-histidine + ATP = L-histidyl-tRNA(His) + AMP + diphosphate + H(+)
- IleS, Isoleucyl-tRNA synthetase (COG0060; EC 6.1.1.5): FOF60_RS08365 (WP_192470278.1, 919 aa)
  tRNA(Ile) + L-isoleucine + ATP = L-isoleucyl-tRNA(Ile) + AMP + diphosphate
- LeuS, Leucyl-tRNA synthetase (COG0495; EC 6.1.1.4): FOF60_RS19065 (WP_192472491.1, 804 aa)
  tRNA(Leu) + L-leucine + ATP = L-leucyl-tRNA(Leu) + AMP + diphosphate
- LysU, Lysyl-tRNA synthetase (class II) (COG1190; EC 6.1.1.6): FOF60_RS00485 (WP_192473380.1, 494 aa)
  tRNA(Lys) + L-lysine + ATP = L-lysyl-tRNA(Lys) + AMP + diphosphate
- MetG, Methionyl-tRNA synthetase (COG0143; EC 6.1.1.10): FOF60_RS00245 (WP_192473630.1, 651 aa)
  tRNA(Met) + L-methionine + ATP = L-methionyl-tRNA(Met) + AMP + diphosphate
- PheS, Phenylalanyl-tRNA synthetase alpha subunit (COG0016; EC 6.1.1.20): FOF60_RS18415 (WP_192471445.1, 345 aa)
  tRNA(Phe) + L-phenylalanine + ATP = L-phenylalanyl-tRNA(Phe) + AMP + diphosphate + H(+)
- PheT, Phenylalanyl-tRNA synthetase beta subunit (COG0072; EC 6.1.1.20): FOF60_RS18410 (WP_192471446.1, 804 aa)
  tRNA(Phe) + L-phenylalanine + ATP = L-phenylalanyl-tRNA(Phe) + AMP + diphosphate + H(+)
- SerS, Seryl-tRNA synthetase (COG0172; EC 6.1.1.11): FOF60_RS00100 (WP_192473666.1, 426 aa)
  (1) tRNA(Ser) + L-serine + ATP = L-seryl-tRNA(Ser) + AMP + diphosphate + H(+). (2) tRNA(Sec) + L-serine + ATP = L-seryl-tRNA(Sec) + AMP + diphosphate + H(+)
- TrpS, Tryptophanyl-tRNA synthetase (COG0180; EC 6.1.1.2): FOF60_RS06670 (WP_192472275.1, 329 aa)
  tRNA(Trp) + L-tryptophan + ATP = L-tryptophyl-tRNA(Trp) + AMP + diphosphate + H(+)
- TyrS, Tyrosyl-tRNA synthetase (COG0162; EC 6.1.1.1): FOF60_RS18860 (WP_192472529.1, 419 aa)
  tRNA(Tyr) + L-tyrosine + ATP = L-tyrosyl-tRNA(Tyr) + AMP + diphosphate + H(+)
- ThrS, Threonyl-tRNA synthetase (COG0441; EC 6.1.1.3): FOF60_RS18475 (WP_192471437.1, 643 aa)
  tRNA(Thr) + L-threonine + ATP = L-threonyl-tRNA(Thr) + AMP + diphosphate + H(+)
- ValS, Valyl-tRNA synthetase (COG0525; EC 6.1.1.9): FOF60_RS18110 (WP_192471499.1, 879 aa)
  tRNA(Val) + L-valine + ATP = L-valyl-tRNA(Val) + AMP + diphosphate
Not found in this genome: GRS1 (COG0423), LysS (COG1384), ProS (COG0442), SepRS (COG2024)
